Organism: Rattus norvegicus (translated from human by orthology)
Evidence: text mining, prediction, high-throughput screens or automatic expansion of pathway diagrams; not curated as such by hand

Text-mined or predicted regulation:
- Cdk1 (Cyclin-dependent kinase 1) acts on [this gene product] [NetworKIN; PMID 17570479]
- Mapk1 acts on [this gene product] [NetworKIN; PMID 17570479]
- Transcription factors without a cited paper, each regulates transcription of [this gene product]: A0A8I5ZMQ8, E2f4, Ets1, Foxa1, Gata3, Prdm14, Tal1, Tfap2c [PAZAR, DoRothEA confidence D]; A0A8I5ZPH2, Foxp1, Kmt2b [ReMap, DoRothEA confidence D]

Target: A6IP03
Identifier: A6IP03